A KEGG organism pathway
Organism: Micromonospora sp. HM134 (Prokaryotes > Bacteria > Actinomycetota > Micromonospora)
The steps and any description are KEGG's general ones. This genome's genes are matched to them by orthology.

## Reaction sequence 1
1. Acetyl-CoA + Oxaloacetate <=> Citrate. Citrate + CoA <=> Acetyl-CoA + H2O + Oxaloacetate (R00351, EC 2.3.3.1). Catalysed by citrate synthase: FJK98_18055, FJK98_19845, FJK98_02840.
2. Citrate <=> cis-Aconitate. Citrate <=> cis-Aconitate + H2O (R01325, EC 4.2.1.3). Catalysed by aconitate hydratase: FJK98_22855.
3. cis-Aconitate <=> Isocitrate. Isocitrate <=> cis-Aconitate + H2O (R01900, EC 4.2.1.3). Catalysed by aconitate hydratase: FJK98_22855.
4. Isocitrate => Glyoxylate. Isocitrate <=> Succinate + Glyoxylate (R00479, EC 4.1.3.1). Catalysed by isocitrate/methylisocitrate lyase: aceA (FJK98_13710).
5. Acetyl-CoA + Glyoxylate <=> (S)-Malate. (S)-Malate + CoA <=> Acetyl-CoA + H2O + Glyoxylate (R00472, EC 2.3.3.9). Catalysed by malate synthase: FJK98_13715.
6. (S)-Malate <=> Oxaloacetate. (S)-Malate + NAD+ <=> Oxaloacetate + NADH + H+ (R00342, EC 1.1.1.37). Catalysed by malate dehydrogenase: FJK98_28200.

## Further reactions
  Acetyl-CoA => Acetoacetyl-CoA. 2 Acetyl-CoA <=> CoA + Acetoacetyl-CoA (R00238, EC 2.3.1.9). Catalysed by acetyl-CoA C-acetyltransferase: FJK98_20470, FJK98_26765, FJK98_00930, FJK98_04855.
  (2S)-Ethylmalonyl-CoA <=> (2R)-Ethylmalonyl-CoA (R09979, EC 5.1.99.1). Catalysed by methylmalonyl-CoA/ethylmalonyl-CoA epimerase: mce (FJK98_26770).
  Propanoyl-CoA => (S)-Methylmalonyl-CoA. ATP + Propanoyl-CoA + HCO3- <=> ADP + Orthophosphate + (S)-Methylmalonyl-CoA (R01859, EC 6.4.1.3). Catalysed by acetyl-CoA/propionyl-CoA/long-chain acyl-CoA carboxylase, biotin carboxylase, biotin carboxyl carrier protein: FJK98_04440; propionyl-CoA/long-chain acyl-CoA carboxylase carboxyl transferase subunit: FJK98_04530.
  (S)-Methylmalonyl-CoA => (R)-Methylmalonyl-CoA. (R)-Methylmalonyl-CoA <=> (S)-Methylmalonyl-CoA (R02765, EC 5.1.99.1). Catalysed by methylmalonyl-CoA/ethylmalonyl-CoA epimerase: mce.
  (R)-Methylmalonyl-CoA <=> Succinyl-CoA (R00833, EC 5.4.99.2). Catalysed by methylmalonyl-CoA mutase, N-terminal domain: FJK98_04355.
  2-Phosphoglycolate => Glycolate. 2-Phosphoglycolate + H2O <=> Glycolate + Orthophosphate (R01334, EC 3.1.3.18). Catalysed by phosphoglycolate phosphatase: FJK98_02760.
  Glycolate + Oxygen <=> Glyoxylate + Hydrogen peroxide (R00475, EC 1.1.3.15). Catalysed by glycolate dehydrogenase FAD-linked subunit: FJK98_29885; glycolate dehydrogenase FAD-binding subunit: FJK98_01540.
  Hydrogen peroxide => Oxygen. 2 Hydrogen peroxide <=> Oxygen + 2 H2O (R00009, EC 1.11.1.6). Catalysed by catalase: FJK98_09220.
  Glycine => L-Serine. 5,10-Methylenetetrahydrofolate + Glycine + H2O <=> Tetrahydrofolate + L-Serine (R00945, EC 2.1.2.1). Catalysed by glycine hydroxymethyltransferase: FJK98_16520.
  Glycine => Ammonia. Glycine + Tetrahydrofolate + NAD+ <=> 5,10-Methylenetetrahydrofolate + Ammonia + CO2 + NADH + H+ (R01221, EC 1.4.1.27). Catalysed by glycine cleavage system P protein (glycine dehydrogenase): gcvP (FJK98_17615); dihydrolipoyl dehydrogenase: lpdA (FJK98_24375); glycine cleavage system T protein (aminomethyltransferase): gcvT (FJK98_24360); glycine cleavage system H protein: gcvH (FJK98_17570).
  L-Glutamate => L-threo-3-Methylaspartate. L-threo-3-Methylaspartate <=> L-Glutamate (R00262, EC 5.4.99.1). Catalysed by methylaspartate mutase sigma subunit: FJK98_01270; methylaspartate mutase epsilon subunit: FJK98_01275.
  Formate <=> CO2. Formate + NAD+ <=> H+ + CO2 + NADH (R00519, EC 1.17.1.9). Catalysed by formate dehydrogenase major subunit: FJK98_17480, FJK98_17485; formate dehydrogenase iron-sulfur subunit: FJK98_17490.
  2-Oxoglutarate + Glyoxylate => 2-Hydroxy-3-oxoadipate. 2-Hydroxy-3-oxoadipate + CO2 <=> 2-Oxoglutarate + Glyoxylate (R00474, EC 2.2.1.5). Catalysed by multifunctional 2-oxoglutarate metabolism enzyme: FJK98_27280.
  Glycolate => Glyoxylate. Glycolate + Acceptor <=> Glyoxylate + Reduced acceptor (R00476, EC 1.1.99.14). Catalysed by glycolate dehydrogenase FAD-linked subunit: FJK98_29885; glycolate dehydrogenase FAD-binding subunit: FJK98_01540.
  L-Glutamate => L-Glutamine. ATP + L-Glutamate + Ammonia <=> ADP + Orthophosphate + L-Glutamine (R00253, EC 6.3.1.2). Catalysed by glutamine synthetase: FJK98_07670, glnA (FJK98_24460), glnA (FJK98_24530).
  D-Glycerate => 2-Phospho-D-glycerate. D-Glycerate + ATP <=> 2-Phospho-D-glycerate + ADP (R08572, EC 2.7.1.165). Catalysed by glycerate 2-kinase: FJK98_24290.
  Acetate => Acetyl-CoA. ATP + Acetate + CoA <=> AMP + Diphosphate + Acetyl-CoA (R00235, EC 6.2.1.1). Catalysed by acetyl-CoA synthetase: acs (FJK98_02020).
  4-Hydroxy-2-oxoglutarate <=> Pyruvate + Glyoxylate (R00470, EC 4.1.3.42). Catalysed by 2-dehydro-3-deoxyphosphogluconate aldolase / (4S)-4-hydroxy-2-oxoglutarate aldolase: FJK98_16085.

## Compounds on the reference map, across all species
Oxygen; CO2; Ammonia; Pyruvate; Acetyl-CoA; L-Glutamate; 2-Oxoglutarate; Hydrogen peroxide; Acetate; Oxaloacetate; Glycine; Succinate; Glyoxylate; Formate; L-Glutamine; L-Serine; Succinyl-CoA; Propanoyl-CoA; Glycerone phosphate; Butanoyl-CoA; (S)-Malate; Citrate; Glycolate; Hydroxypyruvate; 3-Phospho-D-glycerate; Oxalate; D-Glycerate; Glycolaldehyde; Isocitrate; Oxalyl-CoA; Acetoacetyl-CoA; cis-Aconitate; meso-Tartaric acid; 2-Phospho-D-glycerate; (S)-Methylmalonyl-CoA; Formyl-CoA; Crotonoyl-CoA; Pentanoyl-CoA; (R,R)-Tartaric acid; Dihydroxyfumarate; 2-Phosphoglycolate; 4-Hydroxy-2-oxoglutarate; 2-Hydroxy-3-oxopropanoate; D-Ribulose 1,5-bisphosphate; (R)-Methylmalonyl-CoA; Ethylene glycol; Mesaconate; 3-Ethylmalate; 3-Oxalomalate; 3-Propylmalate; Formyl phosphate; 2-Hydroxy-3-oxoadipate; 2-Hydroxy-3-oxosuccinate; trans-2,3-Epoxysuccinate; (R)-3-Hydroxybutanoyl-CoA; L-threo-3-Methylaspartate; L-Malyl-CoA; L-erythro-3-Methylmalyl-CoA; 2-Methylfumaryl-CoA; N-Formylderivatives; (2S)-Ethylmalonyl-CoA; (2S)-Methylsuccinyl-CoA; (2R)-Ethylmalonyl-CoA; D-Ribulose 1-phosphate

This pathway is Glyoxylate and dicarboxylate metabolism - Micromonospora sp. HM134.
KEGG pathway mich00630
Class: Metabolism > Carbohydrate metabolism

## Modules complete in this genome
  Glyoxylate cycle (M00012)
  Glycine cleavage system (M00621)

## Related pathways
  Glycolysis / Gluconeogenesis; Citrate cycle (TCA cycle); Pentose phosphate pathway; Ascorbate and aldarate metabolism; Fatty acid degradation; Purine metabolism; Alanine, aspartate and glutamate metabolism; Glycine, serine and threonine metabolism; Pyruvate metabolism; Carbon fixation by Calvin cycle; Vitamin B6 metabolism; Nitrogen metabolism
